Organism: Manihot esculenta
Source: MapMan bin assignment (MapMan store resource 540)

Large subunit CarB (1):
LOC110614098

Small subunit CarA (1):
LOC110630206

MapMan bin: Nucleotide metabolism > pyrimidines > de novo biosynthesis > carbamoyl phosphate synthetase heterodimer
Identifier: 6.2.1.1
Parent bin: Nucleotide metabolism > pyrimidines > de novo biosynthesis
Child terms with annotated genes: Nucleotide metabolism > pyrimidines > de novo biosynthesis > carbamoyl phosphate synthetase heterodimer > large subunit CarB (1); Nucleotide metabolism > pyrimidines > de novo biosynthesis > carbamoyl phosphate synthetase heterodimer > small subunit CarA (1)
